Organism: Streptomyces bingchenggensis BCW-1. Proteins placed by automatic annotation (unreviewed entries).

Member: coproporphyrin ferrochelatase (EC 4.99.1.9). Genes: hemH (SBI_03271, D7C8K3)
  Fe-coproporphyrin III + 2 H(+) = coproporphyrin III + Fe(2+) [RHEA:49572]

Pathway: protoheme biosynthesis (porphyrin-containing compound metabolism) in Streptomyces bingchenggensis BCW-1.
